Glyoxylate cycle in Streptomyces phaeolivaceus

Class: Carbohydrate metabolism. Proteins placed by automatic annotation (unreviewed entries).

Sub-pathway: (S)-malate from isocitrate
Step 2 of 2: malate synthase (EC 2.3.3.9). Genes: F9278_39115 (A0A5P8KEJ5)
  glyoxylate + acetyl-CoA + H2O = (S)-malate + CoA + H(+) [RHEA:18181]
